Pentose phosphate pathway in Tomitella biformata AHU 1821
Subsystem of EMBL GEMs Tomitella biformata AHU 1821, a genome-scale metabolic model of Tomitella biformata AHU 1821. It holds 9 reactions and 10 genes.
The model file names no subsystems; reactions are grouped by the subsystem or pathway that their identifiers have in BiGG, VMH, KEGG or MetaCyc, so a group may be only a fragment of its pathway.

1. Beta-D-Glucose-6-phosphate NADP+ 1-oxoreductase, EC 1.1.1.49
   NADP+ + Beta D glucose 6 phosphate -> 6-phospho-D-glucono-1,5-lactone + H+ + NADPH  (cytosol)
   Genes: WP_084611852.1

2. Glucose 6-phosphate dehydrogenase, EC 1.1.1.49
   D-Glucose 6-phosphate + NADP+ <-> 6-phospho-D-glucono-1,5-lactone + H+ + NADPH  (cytosol)
   Genes: WP_024796028.1 or WP_024796432.1 or WP_084611852.1

3. 6-phosphogluconolactonase, EC 3.1.1.31
   6-phospho-D-glucono-1,5-lactone + H2O -> 6-Phospho-D-gluconate + H+  (cytosol)
   Genes: WP_024796434.1

4. Phosphogluconate dehydrogenase, EC 1.1.1.44
   6-Phospho-D-gluconate + NADP+ -> CO2 + NADPH + D-Ribulose 5-phosphate  (cytosol)
   Genes: WP_024793941.1 or WP_024796305.1

5. Ribulose 5-phosphate 3-epimerase, EC 5.1.3.1
   D-Ribulose 5-phosphate <-> D-Xylulose 5-phosphate  (cytosol)
   Genes: WP_024796448.1

6. Transketolase, EC 2.2.1.1
   Alpha-D-Ribose 5-phosphate + D-Xylulose 5-phosphate <-> Glyceraldehyde 3-phosphate + Sedoheptulose 7-phosphate  (cytosol)
   Genes: WP_024796430.1

7. Transaldolase, EC 2.2.1.2
   Glyceraldehyde 3-phosphate + Sedoheptulose 7-phosphate <-> D-Erythrose 4-phosphate + D-Fructose 6-phosphate  (cytosol)
   Genes: WP_024796431.1

8. Transketolase, EC 2.2.1.1
   D-Erythrose 4-phosphate + D-Xylulose 5-phosphate <-> D-Fructose 6-phosphate + Glyceraldehyde 3-phosphate  (cytosol)
   Genes: WP_024796430.1

9. Ribose-5-phosphate isomerase, EC 5.3.1.6
   Alpha-D-Ribose 5-phosphate <-> D-Ribulose 5-phosphate  (cytosol)
   Genes: WP_024793329.1

Genes: WP_084611852.1, WP_024796028.1, WP_024796432.1, WP_024793941.1, WP_024796305.1, WP_024796434.1, WP_024796448.1, WP_024793329.1, WP_024796431.1, WP_024796430.1